L-lysine degradation via saccharopine pathway in Christiangramia salexigens

Class: Amino-acid degradation. Proteins placed by automatic annotation (unreviewed entries).

Sub-pathway: glutaryl-CoA from L-lysine
Step 6 of 6: dihydrolipoyllysine-residue succinyltransferase (EC 2.3.1.61). Genes: LPB144_11370 (A0A1L3J796)
  N(6)-[(R)-dihydrolipoyl]-L-lysyl-[protein] + succinyl-CoA = N(6)-[(R)-S(8)-succinyldihydrolipoyl]-L-lysyl-[protein] + CoA [RHEA:15213]
